Organism: Miscanthus lutarioriparius. Proteins placed by automatic annotation (unreviewed entries).

Sub-pathway: prephenate from chorismate
Step 1 of 1: chorismate mutase (EC 5.4.99.5). Genes: NCGR_LOCUS20226 (A0A811NYZ8), NCGR_LOCUS24490 (A0A811P4R6), NCGR_LOCUS29643 (A0A811PIR7), NCGR_LOCUS32024 (A0A811PWA3), NCGR_LOCUS35394 (A0A811PYS5), NCGR_LOCUS48655 (A0A811R5N1)
  chorismate = prephenate [RHEA:13897]

Pathway: prephenate biosynthesis (metabolic intermediate biosynthesis) in Miscanthus lutarioriparius.
